MapMan bin: Chromatin organisation > post-translational histone modification > histone methylation > arginine methylation > TDRD3-TOP3B methyl-arginine reader complex > reader component TDRD3
Species: Solanum lycopersicum
Database: MapMan bin assignment (MapMan store resource 539)
Identifier: 12.3.1.2.3.1
Parent bin: Chromatin organisation > post-translational histone modification > histone methylation > arginine methylation > TDRD3-TOP3B methyl-arginine reader complex

Genes assigned to this bin (1):
- Solyc12g006710
